Terminal pathway of complement

Organism: Bos taurus
Source: Reactome R-BTA-166665

Inferred computationally, by protein orthology, from the curated human pathway; names of forms and residue numbers follow that pathway's proteins.

Parent pathway: Complement cascade

Steps in order:

Reaction 1: C5b binds C6
A0A3Q1LM32 + C5b => C5b:C6
Location: extracellular region
Where:
  C5b = complex of C5(19-673), C5(752-1676)
  C5b:C6 = complex of A0A3Q1LM32, C5b
Evidence (PubMed): 3052276
Follows, from another pathway: Activation of C5 (in Activation of C3 and C5)
Next: step 2

Reaction 2: C7 binds C5b:C6
C7 + C5b:C6 => C5b:C6:C7
Location: extracellular region
Negative regulators: CLU:C5b:C6:C7, C8, C9
Where:
  C5b:C6:C7 = complex of C7, A0A3Q1LM32, C5b
  CLU:C5b:C6:C7, C8, C9 = complex of C5b:C6:C7, C8, C9, CLU
  C5b:C6:C7, C8, C9 = any of C5b:C6:C7, C8, C9(22-559)
  C8 = complex of C8B, C8A, A0A3Q1ME55
  CLU = complex of CLU(228-449), CLU(23-227)
Evidence (PubMed): 3052276
Next: step 3
Leads on, in another pathway, to: Vitronectin (VTN) binds to C5b:C6:C7 (in Regulation of Complement cascade)

Reaction 3: C5b:C6:C7 translocates to the plasma membrane
C5b:C6:C7 => C5b:C6:C7
Location: extracellular region
Negative regulators: CLU:C5b:C6:C7, C8, C9
Evidence (PubMed): 3052276, 3518749
Next: step 4

Reaction 4: C8 binds C5b:C6:C7
C5b:C6:C7 [extracellular region] + C8 [extracellular region] => C5b:C6:C7:C8 [plasma membrane]
Negative regulators: CLU:C5b:C6:C7, C8, C9 [extracellular region]
Where:
  C5b:C6:C7:C8 = complex of C7, A0A3Q1LM32, C5b, C8
Evidence (PubMed): 185297, 7204401, 24239861, 21850539, 3597774, 6833260, 3052276, 6602341, 11594456
Next: step 5
Leads on, in another pathway, to: CD59 inhibits MAC formation (in Regulation of Complement cascade)

Reaction 5: C9 binds C5b:C6:C7:C8
12 C9(22-559) [extracellular region] + C5b:C6:C7:C8 [plasma membrane] => Membrane Attack Complex [plasma membrane]
Negative regulators: CLU:C5b:C6:C7, C8, C9 [extracellular region]
Where:
  Membrane Attack Complex = complex of C7, 12 C9(22-559), A0A3Q1LM32, C5b, C8
Evidence (PubMed): 8232323, 6177822

Participating genes (8): A0A3Q1LM32, A0A3Q1ME55, C5, C7, C8A, C8B, C9, CLU